fwgem Scytosiphon promiscuus MALE, a genome-scale metabolic model of Scytosiphon promiscuus: subsystems with one or two reactions (part 6 of 10)

ferrichrome A biosynthesis
- acetoacetyl-CoA + H2O + acetyl-CoA ⇌ H+ + coenzyme A + (S)-3-hydroxy-3-methylglutaryl-CoA in the cytosol. (S)-3-Hydroxy-3-methylglutaryl-CoA acetoacetyl-CoA-lyase, encoded by (S_promiscuus_M_contig19_4487_1) or (S_promiscuus_M_contig18_4278_1) or (S_promiscuus_M_contig3_9053_1 and S_promiscuus_M_contig3_9054_1) or (S_promiscuus_M_contig3_9054_1) or (S_promiscuus_M_contig3_9053_1).
- (S)-3-hydroxy-3-methylglutaryl-CoA ⇌ H2O + 3-methylglutaconyl-CoA in the cytosol. (S)-3-Hydroxy-3-methylglutaryl-CoA hydro-lyase, encoded by (S_promiscuus_M_contig39_11923_1) or (S_promiscuus_M_contig6_16309_1) or (S_promiscuus_M_contig21_6090_1).

L-serine biosynthesis II
- D-glycerate + NAD(P)+ ⇌ hydroxypyruvate + NAD(P)H + H+ in the cytosol. hydroxypyruvate reductase, encoded by S_promiscuus_M_contig1_520_1.

2,3-dihydroxybenzoate biosynthesis
- chorismate ⇌ isochorismate in the cytosol. Chorismate hydroxymutase, encoded by (S_promiscuus_M_contig20_5868_1) or (S_promiscuus_M_contig1_622_1).

salicylate biosynthesis II
- chorismate ⇌ isochorismate in the cytosol. Chorismate hydroxymutase, encoded by (S_promiscuus_M_contig20_5868_1) or (S_promiscuus_M_contig1_622_1).

salicylate biosynthesis I
- chorismate ⇌ isochorismate in the cytosol. Chorismate hydroxymutase, encoded by (S_promiscuus_M_contig20_5868_1) or (S_promiscuus_M_contig1_622_1).

4-deoxy-L-threo-hex-4-enopyranuronate degradation
- 2-dehydro-3-deoxy-D-gluconate 6-phosphate → D-glyceraldehyde 3-phosphate + pyruvate in the cytosol. 2-dehydro-3-deoxy-D-gluconate-6-phosphate, encoded by S_promiscuus_M_contig15_3251_1.

D-galacturonate degradation I
- 2-dehydro-3-deoxy-D-gluconate 6-phosphate → D-glyceraldehyde 3-phosphate + pyruvate in the cytosol. 2-dehydro-3-deoxy-D-gluconate-6-phosphate, encoded by S_promiscuus_M_contig15_3251_1.

Entner-Doudoroff shunt
- 2-dehydro-3-deoxy-D-gluconate 6-phosphate → D-glyceraldehyde 3-phosphate + pyruvate in the cytosol. 2-dehydro-3-deoxy-D-gluconate-6-phosphate, encoded by S_promiscuus_M_contig15_3251_1.

3,6-anhydro-alpha-L-galactopyranose degradation
- 2-dehydro-3-deoxy-D-gluconate 6-phosphate → D-glyceraldehyde 3-phosphate + pyruvate in the cytosol. 2-dehydro-3-deoxy-D-gluconate-6-phosphate, encoded by S_promiscuus_M_contig15_3251_1.

D-fructuronate degradation
- 2-dehydro-3-deoxy-D-gluconate 6-phosphate → D-glyceraldehyde 3-phosphate + pyruvate in the cytosol. 2-dehydro-3-deoxy-D-gluconate-6-phosphate, encoded by S_promiscuus_M_contig15_3251_1.

D-glucosaminate degradation
- 2-dehydro-3-deoxy-D-gluconate 6-phosphate → D-glyceraldehyde 3-phosphate + pyruvate in the cytosol. 2-dehydro-3-deoxy-D-gluconate-6-phosphate, encoded by S_promiscuus_M_contig15_3251_1.

3-hydroxy-4-methyl-anthranilate biosynthesis I
- L-kynurenine + dioxygen + NADPH + H+ → 3-hydroxy-L-kynurenine + H2O + NADP+ in the cytosol. Kynurenine 3-monooxygenase, encoded by (S_promiscuus_M_contig6_16233_1) or (S_promiscuus_M_contig2_5553_1) or (S_promiscuus_M_contig1_481_1) or (S_promiscuus_M_contig7_17338_1) or (S_promiscuus_M_contig1_629_1 and S_promiscuus_M_contig16_3620_1 and S_promiscuus_M_contig34_10582_1 and S_promiscuus_M_contig34_10583_1) or (S_promiscuus_M_contig7_17164_1) or (S_promiscuus_M_contig6_16551_1) or (S_promiscuus_M_contig2_5632_1).
- dioxygen + L-tryptophan → N-Formyl-L-kynurenine in the cytosol. D-tryptophan:oxygen 2,3-oxidoreductase (decyclizing), encoded by S_promiscuus_M_contig45_13720_1.

L-tryptophan degradation to 2-amino-3-carboxymuconate semialdehyde
- L-kynurenine + dioxygen + NADPH + H+ → 3-hydroxy-L-kynurenine + H2O + NADP+ in the cytosol. Kynurenine 3-monooxygenase, encoded by (S_promiscuus_M_contig6_16233_1) or (S_promiscuus_M_contig2_5553_1) or (S_promiscuus_M_contig1_481_1) or (S_promiscuus_M_contig7_17338_1) or (S_promiscuus_M_contig1_629_1 and S_promiscuus_M_contig16_3620_1 and S_promiscuus_M_contig34_10582_1 and S_promiscuus_M_contig34_10583_1) or (S_promiscuus_M_contig7_17164_1) or (S_promiscuus_M_contig6_16551_1) or (S_promiscuus_M_contig2_5632_1).
- dioxygen + L-tryptophan → N-Formyl-L-kynurenine in the cytosol. D-tryptophan:oxygen 2,3-oxidoreductase (decyclizing), encoded by S_promiscuus_M_contig45_13720_1.

3-hydroxy-4-methyl-anthranilate biosynthesis II
- L-kynurenine + dioxygen + NADPH + H+ → 3-hydroxy-L-kynurenine + H2O + NADP+ in the cytosol. Kynurenine 3-monooxygenase, encoded by (S_promiscuus_M_contig6_16233_1) or (S_promiscuus_M_contig2_5553_1) or (S_promiscuus_M_contig1_481_1) or (S_promiscuus_M_contig7_17338_1) or (S_promiscuus_M_contig1_629_1 and S_promiscuus_M_contig16_3620_1 and S_promiscuus_M_contig34_10582_1 and S_promiscuus_M_contig34_10583_1) or (S_promiscuus_M_contig7_17164_1) or (S_promiscuus_M_contig6_16551_1) or (S_promiscuus_M_contig2_5632_1).
- dioxygen + L-tryptophan → N-Formyl-L-kynurenine in the cytosol. D-tryptophan:oxygen 2,3-oxidoreductase (decyclizing), encoded by S_promiscuus_M_contig45_13720_1.

CMP-legionaminate biosynthesis I
- β-D-fructofuranose 6-phosphate + L-glutamine ⇌ D-glucosamine 6-phosphate + L-glutamate in the cytosol. D-fructose-6-phosphate amidotransferase, encoded by (S_promiscuus_M_contig37_11395_1) or (S_promiscuus_M_contig14_2952_1) or (S_promiscuus_M_contig1_694_1) or (S_promiscuus_M_contig37_11395_1 and S_promiscuus_M_contig14_2952_1).

D-glucuronate degradation I
- xylitol + NADP+ ⇌ L-xylulose + NADPH + H+ in the cytosol. Xylitol:NADP+ 4-oxidoreductase (L-xylulose-forming), encoded by (S_promiscuus_M_contig4_12319_1 and S_promiscuus_M_contig4_12318_1) or (S_promiscuus_M_contig27_8066_1) or (S_promiscuus_M_contig4_12319_1) or (S_promiscuus_M_contig4_12318_1).
- D-glucopyranuronate ⇌ aldehydo-D-glucuronate in the cytosol. RXN-14693, no gene assigned.

L-arabinose degradation II
- xylitol + NADP+ ⇌ L-xylulose + NADPH + H+ in the cytosol. Xylitol:NADP+ 4-oxidoreductase (L-xylulose-forming), encoded by (S_promiscuus_M_contig4_12319_1 and S_promiscuus_M_contig4_12318_1) or (S_promiscuus_M_contig27_8066_1) or (S_promiscuus_M_contig4_12319_1) or (S_promiscuus_M_contig4_12318_1).

lanosterol biosynthesis
- (3S)-2,3-epoxy-2,3-dihydrosqualene → lanosterol in the cytosol. (S)-2,3-Epoxysqualene mutase (cyclizing, lanosterol-forming), encoded by S_promiscuus_M_contig26_7526_1.

leukotriene biosynthesis
- leukotriene A4 + H2O → leukotriene B4 in the cytosol. (7E,9E,11Z,14Z)-(5S,6S)-5,6-Epoxyicosa-7,9,11,14-tetraenoate, encoded by S_promiscuus_M_contig41_12908_1.
- leukotriene D4 + H2O → glycine + leukotriene E4 in the cytosol. LTD4 dipeptidase, encoded by S_promiscuus_M_contig46_13844_1 and S_promiscuus_M_contig46_13845_1.

divinyl ether biosynthesis II
- dioxygen + linoleate → (13S)-HPODE in the cytosol. Linoleate:oxygen 13-oxidoreductase, encoded by (S_promiscuus_M_contig19_4483_1) or (S_promiscuus_M_contig4_12229_1).

traumatin and (Z)-3-hexen-1-yl acetate biosynthesis
- dioxygen + linoleate → (13S)-HPODE in the cytosol. Linoleate:oxygen 13-oxidoreductase, encoded by (S_promiscuus_M_contig19_4483_1) or (S_promiscuus_M_contig4_12229_1).
- dioxygen + α-linolenate → 13(S)-HPOTE in the cytosol. rxn07659, encoded by (S_promiscuus_M_contig19_4483_1) or (S_promiscuus_M_contig4_12229_1).

mupirocin biosynthesis
- malonyl-CoA + a soluble [acyl-carrier protein] → coenzyme A + a malonyl-[acp] in the cytosol. malonyl-ACP:[acyl-carrier-protein] transferase, encoded by S_promiscuus_M_contig20_5946_1.

fatty acid biosynthesis (plant mitochondria)
- malonyl-CoA + a soluble [acyl-carrier protein] → coenzyme A + a malonyl-[acp] in the cytosol. malonyl-ACP:[acyl-carrier-protein] transferase, encoded by S_promiscuus_M_contig20_5946_1.

tetracenomycin C biosynthesis
- H+ + malonyl-CoA → CO2 + acetyl-CoA in the cytosol. Malonyl-CoA carboxy-lyase, encoded by (S_promiscuus_M_contig19_4483_1) or (S_promiscuus_M_contig32_10262_1).

crotonyl-CoA/ethylmalonyl-CoA/hydroxybutyryl-CoA cycle (engineered)
- acetyl-CoA + H2O + glyoxylate → H+ + (S)-malate + coenzyme A in the cytosol. L-Malate glyoxylate-lyase (CoA-acetylating), encoded by S_promiscuus_M_contig5_14646_1.
- (R)-methylmalonyl-CoA ⇌ succinyl-CoA in the cytosol. (R)-2-Methyl-3-oxopropanoyl-CoA CoA-carbonylmutase, encoded by S_promiscuus_M_contig5_14602_1.

beta-1,4-D-mannosyl-N-acetyl-D-glucosamine degradation
- α-D-mannose 1-phosphate ⇌ D-mannopyranose 6-phosphate in the cytosol. D-Mannose 6-phosphate 1,6-phosphomutase, encoded by (S_promiscuus_M_contig2_4903_1) or (S_promiscuus_M_contig29_8579_1).
- D-mannopyranose 6-phosphate ⇌ β-D-fructofuranose 6-phosphate in the cytosol. D-mannose-6-phosphate aldose-ketose-isomerase, encoded by (S_promiscuus_M_contig8_18256_1) or (S_promiscuus_M_contig13_2444_1 and S_promiscuus_M_contig13_2445_1) or (S_promiscuus_M_contig8_18206_1) or (S_promiscuus_M_contig7_17412_1) or (S_promiscuus_M_contig13_2444_1) or (S_promiscuus_M_contig7_17410_1) or (S_promiscuus_M_contig7_17410_1 and S_promiscuus_M_contig13_2444_1 and S_promiscuus_M_contig13_2445_1).

PWY3O-1743
- D-mannopyranose 6-phosphate ⇌ β-D-fructofuranose 6-phosphate in the cytosol. D-mannose-6-phosphate aldose-ketose-isomerase, encoded by (S_promiscuus_M_contig8_18256_1) or (S_promiscuus_M_contig13_2444_1 and S_promiscuus_M_contig13_2445_1) or (S_promiscuus_M_contig8_18206_1) or (S_promiscuus_M_contig7_17412_1) or (S_promiscuus_M_contig13_2444_1) or (S_promiscuus_M_contig7_17410_1) or (S_promiscuus_M_contig7_17410_1 and S_promiscuus_M_contig13_2444_1 and S_promiscuus_M_contig13_2445_1).

D-mannose degradation I
- D-mannopyranose 6-phosphate ⇌ β-D-fructofuranose 6-phosphate in the cytosol. D-mannose-6-phosphate aldose-ketose-isomerase, encoded by (S_promiscuus_M_contig8_18256_1) or (S_promiscuus_M_contig13_2444_1 and S_promiscuus_M_contig13_2445_1) or (S_promiscuus_M_contig8_18206_1) or (S_promiscuus_M_contig7_17412_1) or (S_promiscuus_M_contig13_2444_1) or (S_promiscuus_M_contig7_17410_1) or (S_promiscuus_M_contig7_17410_1 and S_promiscuus_M_contig13_2444_1 and S_promiscuus_M_contig13_2445_1).

1,5-anhydrofructose degradation
- D-mannopyranose 6-phosphate ⇌ β-D-fructofuranose 6-phosphate in the cytosol. D-mannose-6-phosphate aldose-ketose-isomerase, encoded by (S_promiscuus_M_contig8_18256_1) or (S_promiscuus_M_contig13_2444_1 and S_promiscuus_M_contig13_2445_1) or (S_promiscuus_M_contig8_18206_1) or (S_promiscuus_M_contig7_17412_1) or (S_promiscuus_M_contig13_2444_1) or (S_promiscuus_M_contig7_17410_1) or (S_promiscuus_M_contig7_17410_1 and S_promiscuus_M_contig13_2444_1 and S_promiscuus_M_contig13_2445_1).
- α-D-glucose 6-phosphate ⇌ β-D-fructofuranose 6-phosphate in the cytosol. beta-D-Glucose 6-phosphate ketol-isomerase, encoded by (S_promiscuus_M_contig46_13898_1) or (S_promiscuus_M_contig12_1845_1) or (S_promiscuus_M_contig18_4293_1) or (S_promiscuus_M_contig46_13898_1 and S_promiscuus_M_contig12_1845_1).

mannitol degradation II
- D-mannopyranose 6-phosphate ⇌ β-D-fructofuranose 6-phosphate in the cytosol. D-mannose-6-phosphate aldose-ketose-isomerase, encoded by (S_promiscuus_M_contig8_18256_1) or (S_promiscuus_M_contig13_2444_1 and S_promiscuus_M_contig13_2445_1) or (S_promiscuus_M_contig8_18206_1) or (S_promiscuus_M_contig7_17412_1) or (S_promiscuus_M_contig13_2444_1) or (S_promiscuus_M_contig7_17410_1) or (S_promiscuus_M_contig7_17410_1 and S_promiscuus_M_contig13_2444_1 and S_promiscuus_M_contig13_2445_1).

mannitol biosynthesis
- D-mannopyranose 6-phosphate ⇌ β-D-fructofuranose 6-phosphate in the cytosol. D-mannose-6-phosphate aldose-ketose-isomerase, encoded by (S_promiscuus_M_contig8_18256_1) or (S_promiscuus_M_contig13_2444_1 and S_promiscuus_M_contig13_2445_1) or (S_promiscuus_M_contig8_18206_1) or (S_promiscuus_M_contig7_17412_1) or (S_promiscuus_M_contig13_2444_1) or (S_promiscuus_M_contig7_17410_1) or (S_promiscuus_M_contig7_17410_1 and S_promiscuus_M_contig13_2444_1 and S_promiscuus_M_contig13_2445_1).

L-cysteine degradation III
- a reduced thioredoxin + 2-oxo-3-sulfanylpropanoate → pyruvate + hydrogen sulfide + an oxidized thioredoxin in the cytosol. 3-mercaptopyruvate:cyanide sulfurtransferase, encoded by (S_promiscuus_M_contig37_11443_1) or (S_promiscuus_M_contig23_6699_1).

conversion of succinate to propanoate
- (R)-methylmalonyl-CoA ⇌ succinyl-CoA in the cytosol. (R)-2-Methyl-3-oxopropanoyl-CoA CoA-carbonylmutase, encoded by S_promiscuus_M_contig5_14602_1.

propanoyl CoA degradation I
- (R)-methylmalonyl-CoA ⇌ succinyl-CoA in the cytosol. (R)-2-Methyl-3-oxopropanoyl-CoA CoA-carbonylmutase, encoded by S_promiscuus_M_contig5_14602_1.
- ATP + propanoyl-CoA + hydrogencarbonate ⇌ H+ + (S)-methylmalonyl-CoA + phosphate + ADP in the cytosol. Propanoyl-CoA:carbon-dioxide ligase (ADP-forming), encoded by (S_promiscuus_M_contig57_15786_1) or (S_promiscuus_M_contig9_19088_1) or (S_promiscuus_M_contig2_5530_1) or (S_promiscuus_M_contig31_9952_1).

S-methyl-5'-thioadenosine degradation IV
- S-methyl-5'-thioadenosine + H2O → 5-(methylsulfanyl)-D-ribose + adenine in the cytosol. Methylthioadenosine methylthioribohydrolase, encoded by S_promiscuus_M_contig26_7648_1.

S-methyl-L-methionine cycle
- S-methyl-L-methionine + L-homocysteine → H+ + 2 L-methionine in the cytosol. Homocysteine Methyltransferase, encoded by (S_promiscuus_M_contig10_1226_1) or (S_promiscuus_M_contig10_1082_1) or (S_promiscuus_M_contig48_14100_1 and S_promiscuus_M_contig48_14101_1 and S_promiscuus_M_contig48_14102_1) or (S_promiscuus_M_contig48_14100_1 and S_promiscuus_M_contig48_14101_1) or (S_promiscuus_M_contig8_18438_1) or (S_promiscuus_M_contig48_14102_1) or (S_promiscuus_M_contig48_14103_1).

mRNA capping I
- a diphospho-5'-ribonucleotide-[mRNA] + GTP + H+ → a 5'-(5'-triphosphoguanosine)-(nucleotide)-[mRNA] + diphosphate in the cytosol. GTP:mRNA guanylyltransferase, encoded by (S_promiscuus_M_contig6_15983_1) or (S_promiscuus_M_contig4_12399_1).

di-myo-inositol phosphate biosynthesis
- D-glucopyranose 6-phosphate → 1D-myo-inositol 3-monophosphate in the cytosol. 1D-myo-inositol-3-phosphate lyase (isomerizing), encoded by (S_promiscuus_M_contig14_2925_1) or (S_promiscuus_M_contig3_9480_1).

myo-inositol biosynthesis
- D-glucopyranose 6-phosphate → 1D-myo-inositol 3-monophosphate in the cytosol. 1D-myo-inositol-3-phosphate lyase (isomerizing), encoded by (S_promiscuus_M_contig14_2925_1) or (S_promiscuus_M_contig3_9480_1).
- 1D-myo-inositol 3-monophosphate + H2O → myo-inositol + phosphate in the cytosol. 1D-myo-Inositol 3-phosphate phosphahydrolase, encoded by (S_promiscuus_M_contig16_3477_1) or (S_promiscuus_M_contig8_17917_1) or (S_promiscuus_M_contig5_14834_1) or (S_promiscuus_M_contig19_4461_1) or (S_promiscuus_M_contig9_19073_1).

phosphatidylinositol biosynthesis I (bacteria)
- D-glucopyranose 6-phosphate → 1D-myo-inositol 3-monophosphate in the cytosol. 1D-myo-inositol-3-phosphate lyase (isomerizing), encoded by (S_promiscuus_M_contig14_2925_1) or (S_promiscuus_M_contig3_9480_1).
- a 1-phosphatidyl-1D-myo-inositol 3-phosphate + H2O → a 1-phosphatidyl-1D-myo-inositol + phosphate in the cytosol. 1-phosphatidyl-1D-myo-inositol-3-phosphate 3-phosphohydrolase, encoded by (S_promiscuus_M_contig50_15026_1) or (S_promiscuus_M_contig20_5881_1) or (S_promiscuus_M_contig6_16214_1) or (S_promiscuus_M_contig56_15696_1) or (S_promiscuus_M_contig58_15813_1) or (S_promiscuus_M_contig22_6418_1) or (S_promiscuus_M_contig8_18416_1) or (S_promiscuus_M_contig14_3019_1) or (S_promiscuus_M_contig56_15688_1) or (S_promiscuus_M_contig8_18206_1) or (S_promiscuus_M_contig14_3071_1) or (S_promiscuus_M_contig10_1294_1 and S_promiscuus_M_contig14_3095_1).

mycothiol biosynthesis
- D-glucopyranose 6-phosphate → 1D-myo-inositol 3-monophosphate in the cytosol. 1D-myo-inositol-3-phosphate lyase (isomerizing), encoded by (S_promiscuus_M_contig14_2925_1) or (S_promiscuus_M_contig3_9480_1).
- deacetylmycothiol + acetyl-CoA → H+ + mycothiol + coenzyme A in the cytosol. MshD, encoded by S_promiscuus_M_contig3_9099_1.

streptomycin biosynthesis
- myo-inositol + NAD+ ⇌ scyllo-inosose + NADH + H+ in the cytosol. myo-Inositol:NAD+ 2-oxidoreductase, encoded by (S_promiscuus_M_contig19_4532_1) or (S_promiscuus_M_contig20_5705_1).
- α-D-glucopyranose 1-phosphate ⇌ D-glucopyranose 6-phosphate in the cytosol. alpha-D-Glucose 1-phosphate 1,6-phosphomutase, encoded by (S_promiscuus_M_contig2_5103_1) or (S_promiscuus_M_contig21_6187_1) or (S_promiscuus_M_contig23_6792_1) or (S_promiscuus_M_contig9_19002_1) or (S_promiscuus_M_contig74_17720_1).

myo-, chiro- and scyllo-inositol degradation
- myo-inositol + NAD+ ⇌ scyllo-inosose + NADH + H+ in the cytosol. myo-Inositol:NAD+ 2-oxidoreductase, encoded by (S_promiscuus_M_contig19_4532_1) or (S_promiscuus_M_contig20_5705_1).
- 1D-chiro-inositol + NAD+ ⇌ 1-keto-D-chiro-inositol + NADH + H+ in the cytosol. 1D-chiro-inositol:NAD+ oxidoreductase, encoded by (S_promiscuus_M_contig19_4532_1) or (S_promiscuus_M_contig20_5705_1).

myo-inositol degradation II
- myo-inositol + NAD+ ⇌ scyllo-inosose + NADH + H+ in the cytosol. myo-Inositol:NAD+ 2-oxidoreductase, encoded by (S_promiscuus_M_contig19_4532_1) or (S_promiscuus_M_contig20_5705_1).

myo-inositol degradation I
- myo-inositol + NAD+ ⇌ scyllo-inosose + NADH + H+ in the cytosol. myo-Inositol:NAD+ 2-oxidoreductase, encoded by (S_promiscuus_M_contig19_4532_1) or (S_promiscuus_M_contig20_5705_1).
- 3-oxopropanoate + coenzyme A + NAD+ → acetyl-CoA + CO2 + NADH in the cytosol. 3-Oxopropanoate:NAD+ oxidoreductase (decarboxylating,, encoded by (S_promiscuus_M_contig32_10188_1) or (S_promiscuus_M_contig9_18880_1) or (S_promiscuus_M_contig16_3444_1) or (S_promiscuus_M_contig58_15838_1).

PWY-8142
- dioxygen + myo-inositol → aldehydo-D-glucuronate + H2O + H+ in the cytosol. myo-Inositol:oxygen oxidoreductase, encoded by S_promiscuus_M_contig15_3360_1.
- H2O + L-gulono-1,4-lactone ⇌ H+ + L-gulonate in the cytosol. L-Gulono-1,4-lactone lactonohydrolase, encoded by (S_promiscuus_M_contig45_13736_1) or (S_promiscuus_M_contig28_8349_1) or (S_promiscuus_M_contig1_715_1) or (S_promiscuus_M_contig26_7700_1).

PWY-8148
- NAD+ + ATP → H+ + NADP+ + ADP in the cytosol. ATP:NAD+ 2'-phosphotransferase, encoded by (S_promiscuus_M_contig37_11337_1) or (S_promiscuus_M_contig28_8149_1) or (S_promiscuus_M_contig5_14814_1) or (S_promiscuus_M_contig29_8450_1).

NAD phosphorylation and transhydrogenation
- NAD+ + ATP → H+ + NADP+ + ADP in the cytosol. ATP:NAD+ 2'-phosphotransferase, encoded by (S_promiscuus_M_contig37_11337_1) or (S_promiscuus_M_contig28_8149_1) or (S_promiscuus_M_contig5_14814_1) or (S_promiscuus_M_contig29_8450_1).

NAD phosphorylation and dephosphorylation
- NAD+ + ATP → H+ + NADP+ + ADP in the cytosol. ATP:NAD+ 2'-phosphotransferase, encoded by (S_promiscuus_M_contig37_11337_1) or (S_promiscuus_M_contig28_8149_1) or (S_promiscuus_M_contig5_14814_1) or (S_promiscuus_M_contig29_8450_1).

NADH to cytochrome bd oxidase electron transfer I
- NADH [cytosol] + a ubiquinone [cytosol] + 5 H+ [cytosol] ⇌ 4 H+ [extracellular] + NAD+ [cytosol] + a ubiquinol [cytosol]. NADH dehydrogenase (ubiquinone-8 ), encoded by (S_promiscuus_M_contig23_6824_1) or (S_promiscuus_M_contig18_4303_1) or (S_promiscuus_M_contig28_8150_1) or (S_promiscuus_M_contig8_18209_1) or (S_promiscuus_M_contig32_10260_1) or (S_promiscuus_M_contig9_19069_1) or (S_promiscuus_M_contig49_14249_1) or (S_promiscuus_M_contig39_11824_1) or (S_promiscuus_M_contig3_9022_1) or (S_promiscuus_M_contig36_11062_1) or (S_promiscuus_M_contig10_1183_1) or (S_promiscuus_M_contig18_4241_1) or (S_promiscuus_M_contig31_10099_1) or (S_promiscuus_M_contig19_4369_1) or (S_promiscuus_M_contig26_7535_1) or (S_promiscuus_M_contig36_11118_1) or (S_promiscuus_M_contig48_14000_1) or (S_promiscuus_M_contig29_8497_1) or (S_promiscuus_M_contig8_18233_1) or (S_promiscuus_M_contig8_17840_1) or (S_promiscuus_M_contig7_17505_1) or (S_promiscuus_M_contig60_16656_1) or (S_promiscuus_M_contig19_4537_1) or (S_promiscuus_M_contig98_19203_1) or (S_promiscuus_M_contig98_19204_1) or (S_promiscuus_M_contig98_19200_1) or (S_promiscuus_M_contig98_19196_1) or (S_promiscuus_M_contig5_14298_1) or (S_promiscuus_M_contig98_19202_1) or (S_promiscuus_M_contig8_18013_1) or (S_promiscuus_M_contig62_16769_1) or (S_promiscuus_M_contig8_18014_1).

NADH to cytochrome bo oxidase electron transfer I
- NADH [cytosol] + a ubiquinone [cytosol] + 5 H+ [cytosol] ⇌ 4 H+ [extracellular] + NAD+ [cytosol] + a ubiquinol [cytosol]. NADH dehydrogenase (ubiquinone-8 ), encoded by (S_promiscuus_M_contig23_6824_1) or (S_promiscuus_M_contig18_4303_1) or (S_promiscuus_M_contig28_8150_1) or (S_promiscuus_M_contig8_18209_1) or (S_promiscuus_M_contig32_10260_1) or (S_promiscuus_M_contig9_19069_1) or (S_promiscuus_M_contig49_14249_1) or (S_promiscuus_M_contig39_11824_1) or (S_promiscuus_M_contig3_9022_1) or (S_promiscuus_M_contig36_11062_1) or (S_promiscuus_M_contig10_1183_1) or (S_promiscuus_M_contig18_4241_1) or (S_promiscuus_M_contig31_10099_1) or (S_promiscuus_M_contig19_4369_1) or (S_promiscuus_M_contig26_7535_1) or (S_promiscuus_M_contig36_11118_1) or (S_promiscuus_M_contig48_14000_1) or (S_promiscuus_M_contig29_8497_1) or (S_promiscuus_M_contig8_18233_1) or (S_promiscuus_M_contig8_17840_1) or (S_promiscuus_M_contig7_17505_1) or (S_promiscuus_M_contig60_16656_1) or (S_promiscuus_M_contig19_4537_1) or (S_promiscuus_M_contig98_19203_1) or (S_promiscuus_M_contig98_19204_1) or (S_promiscuus_M_contig98_19200_1) or (S_promiscuus_M_contig98_19196_1) or (S_promiscuus_M_contig5_14298_1) or (S_promiscuus_M_contig98_19202_1) or (S_promiscuus_M_contig8_18013_1) or (S_promiscuus_M_contig62_16769_1) or (S_promiscuus_M_contig8_18014_1).

menaquinol-4 biosynthesis II
- NADH + menadione + H+ → NAD+ + menadiol in the cytosol. NADH dehydrogenase (quinone), encoded by (S_promiscuus_M_contig48_14000_1) or (S_promiscuus_M_contig31_10099_1) or (S_promiscuus_M_contig18_4303_1) or (S_promiscuus_M_contig36_11118_1) or (S_promiscuus_M_contig8_18233_1).

peptidoglycan recycling I
- UTP + N-acetyl-α-D-glucosamine 1-phosphate + H+ → UDP-N-acetyl-α-D-glucosamine + diphosphate in the cytosol. UTP:N-acetyl-alpha-D-glucosamine-1-phosphate uridylyltransferase, encoded by (S_promiscuus_M_contig25_7235_1) or (S_promiscuus_M_contig20_5825_1) or (S_promiscuus_M_contig31_9950_1) or (S_promiscuus_M_contig25_7391_1).

N-acetylneuraminate and N-acetylmannosamine degradation I
- N-Acetyl-D-mannosamine + ATP → H+ + N-acetyl-D-mannosamine 6-phosphate + ADP in the cytosol. ATP:N-acyl-D-mannosamine 6-phosphotransferase, encoded by S_promiscuus_M_contig45_13600_1.

CMP-N-acetylneuraminate biosynthesis I (eukaryotes)
- N-Acetyl-D-mannosamine + ATP → H+ + N-acetyl-D-mannosamine 6-phosphate + ADP in the cytosol. ATP:N-acyl-D-mannosamine 6-phosphotransferase, encoded by S_promiscuus_M_contig45_13600_1.
- UDP-N-acetyl-α-D-glucosamine + H2O → N-acetyl-α-D-mannosamine + UDP + H+ in the cytosol. RXN-9987, encoded by S_promiscuus_M_contig45_13600_1.

aromatic polyketides biosynthesis
- 3 H+ + 3 malonyl-CoA + (E)-4-coumaroyl-CoA → naringenin chalcone + 3 CO2 + 4 coenzyme A in the cytosol. rxn01178, encoded by (S_promiscuus_M_contig24_7053_1) or (S_promiscuus_M_contig8_18061_1) or (S_promiscuus_M_contig43_13316_1 and S_promiscuus_M_contig26_7604_1) or (S_promiscuus_M_contig43_13316_1 and S_promiscuus_M_contig26_7604_1 and S_promiscuus_M_contig24_7053_1 and S_promiscuus_M_contig8_18061_1).

nitrate reduction V (assimilatory)
- H+ + nitrate + NADPH → nitrite + H2O + NADP+ in the cytosol. NADPH:nitrate oxidoreductase, encoded by (S_promiscuus_M_contig38_11587_1) or (S_promiscuus_M_contig9_19064_1) or (S_promiscuus_M_contig37_11456_1) or (S_promiscuus_M_contig26_7618_1).
- nitrite + 3 NAD(P)H + 5 H+ → ammonium + 3 NAD(P)+ + 2 H2O in the cytosol. ammonium-hydroxide:NADP+ oxidoreductase, encoded by (S_promiscuus_M_contig11_1802_1) or (S_promiscuus_M_contig7_17318_1) or (S_promiscuus_M_contig20_5704_1).

nitrate reduction VII (denitrification)
- nitrite + a reduced c-type cytochrome + 2 H+ → nitric oxide + H2O + an oxidized c-type cytochrome in the cytosol. nitrite reductase (NO-forming), encoded by (S_promiscuus_M_contig2_4714_1) or (S_promiscuus_M_contig23_6646_1) or (S_promiscuus_M_contig2_4716_1).

nitrite-dependent anaerobic methane oxidation
- nitrite + a reduced c-type cytochrome + 2 H+ → nitric oxide + H2O + an oxidized c-type cytochrome in the cytosol. nitrite reductase (NO-forming), encoded by (S_promiscuus_M_contig2_4714_1) or (S_promiscuus_M_contig23_6646_1) or (S_promiscuus_M_contig2_4716_1).

ammonia oxidation II (anaerobic)
- nitrite + a reduced c-type cytochrome + 2 H+ → nitric oxide + H2O + an oxidized c-type cytochrome in the cytosol. nitrite reductase (NO-forming), encoded by (S_promiscuus_M_contig2_4714_1) or (S_promiscuus_M_contig23_6646_1) or (S_promiscuus_M_contig2_4716_1).

nitrifier denitrification
- nitrite + a reduced c-type cytochrome + 2 H+ → nitric oxide + H2O + an oxidized c-type cytochrome in the cytosol. nitrite reductase (NO-forming), encoded by (S_promiscuus_M_contig2_4714_1) or (S_promiscuus_M_contig23_6646_1) or (S_promiscuus_M_contig2_4716_1).

thiamine formation from pyrithiamine and oxythiamine (yeast)
- ATP + 4-amino-2-methyl-5-pyrimidinemethanol → H+ + ADP + 4-amino-2-methyl-5-(phosphooxymethyl)pyrimidine in the cytosol. ATP:4-amino-5-hydroxymethyl-2-methylpyrimidine 5-phosphotransferase, encoded by S_promiscuus_M_contig3_9100_1.
- 4-amino-2-methyl-5-(phosphooxymethyl)pyrimidine + ATP → 4-amino-2-methyl-5-(diphosphooxymethyl)pyrimidine + ADP in the cytosol. ATP:4-amino-2-methyl-5-phosphomethylpyrimidine phosphotransferase, encoded by S_promiscuus_M_contig3_9100_1.

hydroxymethylpyrimidine salvage
- ATP + 4-amino-2-methyl-5-pyrimidinemethanol → H+ + ADP + 4-amino-2-methyl-5-(phosphooxymethyl)pyrimidine in the cytosol. ATP:4-amino-5-hydroxymethyl-2-methylpyrimidine 5-phosphotransferase, encoded by S_promiscuus_M_contig3_9100_1.
- 4-amino-2-methyl-5-(phosphooxymethyl)pyrimidine + ATP → 4-amino-2-methyl-5-(diphosphooxymethyl)pyrimidine + ADP in the cytosol. ATP:4-amino-2-methyl-5-phosphomethylpyrimidine phosphotransferase, encoded by S_promiscuus_M_contig3_9100_1.

L-ornithine degradation II (Stickland reaction)
- L-ornithine + carbamoyl phosphate ⇌ H+ + L-citrulline + phosphate in the cytosol. Carbamoyl-phosphate:L-ornithine carbamoyltransferase, encoded by (S_promiscuus_M_contig26_7739_1) or (S_promiscuus_M_contig23_6802_1).

L-citrulline degradation
- L-ornithine + carbamoyl phosphate ⇌ H+ + L-citrulline + phosphate in the cytosol. Carbamoyl-phosphate:L-ornithine carbamoyltransferase, encoded by (S_promiscuus_M_contig26_7739_1) or (S_promiscuus_M_contig23_6802_1).
- carbamate + 2 H+ → CO2 + ammonium in the cytosol. cyanase, no gene assigned.

superpathway of ornithine degradation
- H+ + L-ornithine → CO2 + putrescine in the cytosol. L-Ornithine carboxy-lyase, encoded by (S_promiscuus_M_contig10_1229_1) or (S_promiscuus_M_contig13_2636_1) or (S_promiscuus_M_contig39_11916_1) or (S_promiscuus_M_contig6_16189_1) or (S_promiscuus_M_contig27_7902_1).
- 4-aminobutanal ⇌ 1-pyrroline + H2O in the cytosol. rxn05118, no gene assigned.

L-proline biosynthesis II (from arginine)
- L-ornithine → L-proline + ammonium in the cytosol. L-Ornithine ammonia-lyase(cyclizing), encoded by S_promiscuus_M_contig28_8104_1.

L-ornithine degradation I (L-proline biosynthesis)
- L-ornithine → L-proline + ammonium in the cytosol. L-Ornithine ammonia-lyase(cyclizing), encoded by S_promiscuus_M_contig28_8104_1.

chloramphenicol biosynthesis
- chorismate + L-glutamine → 4-amino-4-deoxychorismate + L-glutamate in the cytosol. chorismate:L-glutamine aminotransferase, encoded by S_promiscuus_M_contig3_9460_1.

superpathway of coenzyme A biosynthesis III (mammals)
- (R)-pantothenate + ATP → H+ + (R)-4'-phosphopantothenate + ADP in the cytosol. ATP:pantothenate 4'-phosphotransferase, encoded by (S_promiscuus_M_contig10_1285_1) or (S_promiscuus_M_contig1_320_1).

phosphopantothenate biosynthesis II
- (R)-pantothenate + ATP → H+ + (R)-4'-phosphopantothenate + ADP in the cytosol. ATP:pantothenate 4'-phosphotransferase, encoded by (S_promiscuus_M_contig10_1285_1) or (S_promiscuus_M_contig1_320_1).

CO2 fixation into oxaloacetate (anaplerotic)
- phosphoenolpyruvate + hydrogencarbonate → phosphate + oxaloacetate in the cytosol. PEP carboxylase, encoded by (S_promiscuus_M_contig48_14078_1) or (S_promiscuus_M_contig7_17017_1).
- hydrogencarbonate + H+ ⇌ CO2 + H2O in the cytosol. carbonate dehydratase, encoded by (S_promiscuus_M_contig3_9183_1) or (S_promiscuus_M_contig31_9958_1) or (S_promiscuus_M_contig13_2468_1) or (S_promiscuus_M_contig19_4367_1) or (S_promiscuus_M_contig13_2471_1 and S_promiscuus_M_contig13_2473_1 and S_promiscuus_M_contig34_10573_1) or (S_promiscuus_M_contig3_9183_1 and S_promiscuus_M_contig19_4367_1) or (S_promiscuus_M_contig3_8716_1) or (S_promiscuus_M_contig13_2471_1 and S_promiscuus_M_contig13_2473_1 and S_promiscuus_M_contig13_2468_1 and S_promiscuus_M_contig34_10573_1) or (S_promiscuus_M_contig9_19072_1).

Methanobacterium thermoautotrophicum biosynthetic metabolism
- phosphoenolpyruvate + hydrogencarbonate → phosphate + oxaloacetate in the cytosol. PEP carboxylase, encoded by (S_promiscuus_M_contig48_14078_1) or (S_promiscuus_M_contig7_17017_1).
- pyruvate + hydrogencarbonate + ATP → H+ + oxaloacetate + ADP + phosphate in the cytosol. Pyruvate:carbon-dioxide ligase (ADP-forming), encoded by S_promiscuus_M_contig31_9965_1.

D-sorbitol biosynthesis I
- α-D-glucose 6-phosphate ⇌ β-D-fructofuranose 6-phosphate in the cytosol. beta-D-Glucose 6-phosphate ketol-isomerase, encoded by (S_promiscuus_M_contig46_13898_1) or (S_promiscuus_M_contig12_1845_1) or (S_promiscuus_M_contig18_4293_1) or (S_promiscuus_M_contig46_13898_1 and S_promiscuus_M_contig12_1845_1).

sucrose biosynthesis III
- α-D-glucose 6-phosphate ⇌ β-D-fructofuranose 6-phosphate in the cytosol. beta-D-Glucose 6-phosphate ketol-isomerase, encoded by (S_promiscuus_M_contig46_13898_1) or (S_promiscuus_M_contig12_1845_1) or (S_promiscuus_M_contig18_4293_1) or (S_promiscuus_M_contig46_13898_1 and S_promiscuus_M_contig12_1845_1).

L-cysteine biosynthesis IX (Trichomonas vaginalis)
- 3-phospho-D-glycerate + NAD+ ⇌ H+ + 3-phosphooxypyruvate + NADH in the cytosol. 3-Phospho-D-glycerate:NAD+ 2-oxidoreductase, encoded by (S_promiscuus_M_contig10_747_1) or (S_promiscuus_M_contig6_16363_1) or (S_promiscuus_M_contig7_17466_1).
- O-phospho-L-serine + 2-oxoglutarate ⇌ L-glutamate + 3-phosphooxypyruvate in the cytosol. 3-Phosphoserine:2-oxoglutarate aminotransferase, encoded by (S_promiscuus_M_contig30_9675_1) or (S_promiscuus_M_contig6_16363_1).

phosphatidylglycerol biosynthesis I (plastidic)
- sn-glycerol 3-phosphate + a CDP-diacylglycerol → CMP + a phosphatidylglycerophosphate + H+ in the cytosol. 3-phosphatidyl-1'-glycerol-3'-phosphate synthase, encoded by S_promiscuus_M_contig10_814_1.
- a phosphatidylglycerophosphate + H2O → a phosphatidylglycerol + phosphate in the cytosol. PGP phosphatase, encoded by (S_promiscuus_M_contig45_13612_1) or (S_promiscuus_M_contig10_1183_1) or (S_promiscuus_M_contig4_12043_1).

phosphatidylglycerol biosynthesis II (non-plastidic)
- sn-glycerol 3-phosphate + a CDP-diacylglycerol → CMP + a phosphatidylglycerophosphate + H+ in the cytosol. 3-phosphatidyl-1'-glycerol-3'-phosphate synthase, encoded by S_promiscuus_M_contig10_814_1.
- a phosphatidylglycerophosphate + H2O → a phosphatidylglycerol + phosphate in the cytosol. PGP phosphatase, encoded by (S_promiscuus_M_contig45_13612_1) or (S_promiscuus_M_contig10_1183_1) or (S_promiscuus_M_contig4_12043_1).

chitin derivatives degradation
- N-acetyl-D-glucosamine 6-phosphate ⇌ N-acetyl-α-D-glucosamine 1-phosphate in the cytosol. N-Acetyl-D-glucosamine 1-phosphate 1,6-phosphomutase, encoded by (S_promiscuus_M_contig23_6640_1) or (S_promiscuus_M_contig9_19002_1) or (S_promiscuus_M_contig93_19165_1) or (S_promiscuus_M_contig77_17803_1) or (S_promiscuus_M_contig23_6612_1) or (S_promiscuus_M_contig23_6611_1) or (S_promiscuus_M_contig23_6616_1) or (S_promiscuus_M_contig33_10571_1) or (S_promiscuus_M_contig33_10569_1) or (S_promiscuus_M_contig23_6610_1) or (S_promiscuus_M_contig77_17775_1) or (S_promiscuus_M_contig13_2584_1) or (S_promiscuus_M_contig93_19161_1).

peptidoglycan biosynthesis I (meso-diaminopimelate containing)
- UDP-N-acetyl-α-D-muramoyl-L-alanyl-γ-D-glutamyl-meso-2,6-diaminopimeloyl-D-alanyl-D-alanine + di-trans,octa-cis-undecaprenyl phosphate → Und-PP-Mur2Ac-L-Ala-γ-D-Glu-DAP-D-Ala-D-Ala + UMP in the cytosol. UDP-N-acetylmuramoyl-L-alanyl-D-glutamyl-meso-2,6-diaminopimelyl-D-alanyl-D-alanine:undecaprenyl-phosphate transferase, encoded by S_promiscuus_M_contig18_4298_1.

phosphatidylethanolamine biosynthesis I
- a CDP-diacylglycerol + L-serine → CMP + a phosphatidylserine + H+ in the cytosol. CDP-diacylglycerol-L-serine O-phosphatidyltransferase, encoded by S_promiscuus_M_contig36_11206_1.
- a phosphatidylserine + H+ → a phosphatidylethanolamine + CO2 in the cytosol. PS decarboxylase, encoded by (S_promiscuus_M_contig5_14978_1) or (S_promiscuus_M_contig3_9381_1).

starch degradation III
- α-D-glucopyranose 1-phosphate ⇌ D-glucopyranose 6-phosphate in the cytosol. alpha-D-Glucose 1-phosphate 1,6-phosphomutase, encoded by (S_promiscuus_M_contig2_5103_1) or (S_promiscuus_M_contig21_6187_1) or (S_promiscuus_M_contig23_6792_1) or (S_promiscuus_M_contig9_19002_1) or (S_promiscuus_M_contig74_17720_1).

glucosylglycerol biosynthesis
- α-D-glucopyranose 1-phosphate ⇌ D-glucopyranose 6-phosphate in the cytosol. alpha-D-Glucose 1-phosphate 1,6-phosphomutase, encoded by (S_promiscuus_M_contig2_5103_1) or (S_promiscuus_M_contig21_6187_1) or (S_promiscuus_M_contig23_6792_1) or (S_promiscuus_M_contig9_19002_1) or (S_promiscuus_M_contig74_17720_1).

starch degradation V
- α-D-glucopyranose 1-phosphate ⇌ D-glucopyranose 6-phosphate in the cytosol. alpha-D-Glucose 1-phosphate 1,6-phosphomutase, encoded by (S_promiscuus_M_contig2_5103_1) or (S_promiscuus_M_contig21_6187_1) or (S_promiscuus_M_contig23_6792_1) or (S_promiscuus_M_contig9_19002_1) or (S_promiscuus_M_contig74_17720_1).
- a maltodextrin + D-glucopyranose ⇌ a maltodextrin + maltose in the cytosol. 4-α-glucosyltransferase, encoded by (S_promiscuus_M_contig41_13102_1 and S_promiscuus_M_contig41_13103_1) or (S_promiscuus_M_contig41_13102_1).